Glycerol degradation via glycerol kinase pathway in Maribacter arcticus

Class: Polyol metabolism. Proteins placed by automatic annotation (unreviewed entries).

Sub-pathway: sn-glycerol 3-phosphate from glycerol
Step 1 of 1: glycerol kinase (EC 2.7.1.30). Genes: glpK (SAMN05660866_00839, A0A1T5ACP9)
  glycerol + ATP = sn-glycerol 3-phosphate + ADP + H(+) [RHEA:21644]
